Thiamine diphosphate biosynthesis in Pseudogymnoascus destructans 20631-21

Class: Cofactor biosynthesis. Proteins placed by automatic annotation (unreviewed entries).

Sub-pathway: thiamine diphosphate from thiamine
Step 1 of 1: thiamine diphosphokinase (EC 2.7.6.2). Genes: GMDG_02345 (L8G2X8)
  thiamine + ATP = thiamine diphosphate + AMP + H(+) [RHEA:11576]

Sub-pathway: thiamine phosphate from 4-amino-2-methyl-5-diphosphomethylpyrimidine and 4-methyl-5-(2-phosphoethyl)-thiazole
Step 1 of 1: thiamine phosphate synthase (EC 2.5.1.3); hydroxyethylthiazole kinase (EC 2.7.1.50). Genes: GMDG_02258 (L8G2H6)
  2-[(2R,5Z)-2-carboxy-4-methylthiazol-5(2H)-ylidene]ethyl phosphate + 4-amino-2-methyl-5-(diphosphooxymethyl)pyrimidine + 2 H(+) = thiamine phosphate + CO2 + diphosphate [RHEA:47844]
  4-methyl-5-(2-phosphooxyethyl)-thiazole + 4-amino-2-methyl-5-(diphosphooxymethyl)pyrimidine + H(+) = thiamine phosphate + diphosphate [RHEA:22328]
  2-(2-carboxy-4-methylthiazol-5-yl)ethyl phosphate + 4-amino-2-methyl-5-(diphosphooxymethyl)pyrimidine + 2 H(+) = thiamine phosphate + CO2 + diphosphate [RHEA:47848]
  5-(2-hydroxyethyl)-4-methylthiazole + ATP = 4-methyl-5-(2-phosphooxyethyl)-thiazole + ADP + H(+) [RHEA:24212]

Not placed at a step:
Member. Genes: GMDG_03072 (L8G8C5)
  N(6)-(pyridoxal phosphate)-L-lysyl-[4-amino-5-hydroxymethyl-2-methylpyrimidine phosphate synthase] + L-histidyl-[4-amino-5-hydroxymethyl-2-methylpyrimidine phosphate synthase] + 2 Fe(3+) + 4 H2O = L-lysyl-[4-amino-5-hydroxymethyl-2-methylpyrimidine phosphate synthase] + (2S)-2-amino-5-hydroxy-4-oxopentanoyl-[4-amino-5-hydroxymethyl-2-methylpyrimidine phosphate synthase] + 4-amino-2-methyl-5-(phosphooxymethyl)pyrimidine + 3-oxopropanoate + 2 Fe(2+) + 2 H(+) [RHEA:65756]
